A KEGG organism pathway
Organism: Fundicoccus culcitae (Prokaryotes > Bacteria > Bacilli > Fundicoccus)
Derived from the reference map by orthology, which does not show that the pathway is active here.

Reactions:
* cis,cis-Muconate <=> (S)-5-Oxo-2,5-dihydrofuran-2-acetate (R06989, EC 5.5.1.1). Catalysed by muconate cycloisomerase: NRE15_05465.
* Cyclohexane-1-carboxylate => trans-4-Hydroxycyclohexanecarboxylate. Cyclohexane-1-carboxylate + 2 Reduced ferredoxin + Oxygen + 2 H+ <=> trans-4-Hydroxycyclohexanecarboxylate + 2 Oxidized ferredoxin + H2O (R13327, EC 1.14.15.40). Catalysed by 3-phenylpropionate/trans-cinnamate dioxygenase ferredoxin reductase component: NRE15_04115, NRE15_04665.
* Catechol => 2-Hydroxymuconate semialdehyde. Catechol + Oxygen <=> 2-Hydroxymuconate semialdehyde (R00816, EC 1.13.11.2). Catalysed by catechol 2,3-dioxygenase: NRE15_00440.
* 2-Hydroxymuconate <=> gamma-Oxalocrotonate (R03966, EC 5.3.2.6). Catalysed by 4-oxalocrotonate tautomerase: NRE15_00670.
* 2-Carboxy-2,5-dihydro-5-oxofuran-2-acetate <=> 2-Oxo-2,3-dihydrofuran-5-acetate. 2-Carboxy-2,5-dihydro-5-oxofuran-2-acetate <=> 2-Oxo-2,3-dihydrofuran-5-acetate + CO2 (R03470, EC 4.1.1.44). Catalysed by 4-carboxymuconolactone decarboxylase: NRE15_09915.
* Glutaryl-CoA => Crotonoyl-CoA. Glutaryl-CoA + Electron-transferring flavoprotein <=> Crotonoyl-CoA + Reduced electron-transferring flavoprotein + CO2 (R02488, EC 1.3.8.6). Catalysed by glutaryl-CoA dehydrogenase: NRE15_10980.
* (S)-3-Hydroxybutanoyl-CoA => Acetoacetyl-CoA. (S)-3-Hydroxybutanoyl-CoA + NADP+ <=> Acetoacetyl-CoA + NADPH + H+ (R01976, EC 1.1.1.157). Catalysed by 3-hydroxybutyryl-CoA dehydrogenase: NRE15_03385, NRE15_11000, NRE15_12135.
* Acetoacetyl-CoA => Acetyl-CoA. 2 Acetyl-CoA <=> CoA + Acetoacetyl-CoA (R00238, EC 2.3.1.9). Catalysed by acetyl-CoA C-acetyltransferase: NRE15_03395, NRE15_04830, NRE15_05430, NRE15_05445, NRE15_10990, NRE15_12110.
* Glutaconyl-1-CoA => Crotonoyl-CoA. Glutaconyl-1-CoA <=> Crotonoyl-CoA + CO2 (R03028, EC 1.3.8.6, 7.2.4.5). Catalysed by carboxybiotin decarboxylase: NRE15_01645, NRE15_09850; glutaconyl-CoA/methylmalonyl-CoA decarboxylase subunit gamma: NRE15_01640, NRE15_09845.
* 3-Sulfocatechol => 2-Hydroxymuconate. 3-Sulfocatechol + Oxygen + H2O <=> 2-Hydroxymuconate + Sulfite (R07795, EC 1.13.11.2). Catalysed by catechol 2,3-dioxygenase: NRE15_00440.

The pathway described above: Benzoate degradation - Fundicoccus culcitae
KEGG pathway fct00362
Class: Metabolism > Xenobiotics biodegradation and metabolism
